Tetrahydrofolate biosynthesis in Fusobacterium animalis 11_3_2

Class: Cofactor biosynthesis. Proteins placed by automatic annotation (unreviewed entries).

Sub-pathway: 2-amino-4-hydroxy-6-hydroxymethyl-7,8-dihydropteridine diphosphate from 7,8-dihydroneopterin triphosphate
Step 3 of 4: dihydroneopterin aldolase (EC 4.1.2.25). Genes: HMPREF0401_02354 (F7L3D1)
  7,8-dihydroneopterin = 6-hydroxymethyl-7,8-dihydropterin + glycolaldehyde [RHEA:10540]

Sub-pathway: 7,8-dihydrofolate from 2-amino-4-hydroxy-6-hydroxymethyl-7,8-dihydropteridine diphosphate and 4-aminobenzoate
Step 1 of 2: dihydropteroate synthase (EC 2.5.1.15). Genes: HMPREF0401_02353 (F7L3D0)
  (7,8-dihydropterin-6-yl)methyl diphosphate + 4-aminobenzoate = 7,8-dihydropteroate + diphosphate [RHEA:19949]

Not placed at a step:
Other members. Genes: HMPREF0401_01842 (F7L1W9)
